Clusters of the STRING functional association network
Organism: Microtetraspora glauca
Each line gives the genes, then the name.

GCA_001570385_01294; GCA_001570385_01297; GCA_001570385_01298; GCA_001570385_01299; GCA_001570385_01300; GCA_001570385_01436; GCA_001570385_01437; GCA_001570385_01439; GCA_001570385_01440; GCA_001570385_01441; GCA_001570385_01442; GCA_001570385_01443 -> Import across plasma membrane
GCA_001570385_01436; GCA_001570385_01437; GCA_001570385_01439; GCA_001570385_01440; GCA_001570385_01441 -> Import across plasma membrane
GCA_001570385_01294; GCA_001570385_01297; GCA_001570385_01298; GCA_001570385_01299; GCA_001570385_01300 -> Phosphotransferase system
GCA_001570385_01047; GCA_001570385_02353; GCA_001570385_04913; GCA_001570385_04914; GCA_001570385_04915 -> DeoR C terminal sensor domain, and Fructose-bisphosphate aldolase class-II
GCA_001570385_01296; GCA_001570385_04134; GCA_001570385_04135; GCA_001570385_04579; GCA_001570385_04780 -> L-glutamine aminotransferase activity, and SIS domain
GCA_001570385_00300; GCA_001570385_01493; GCA_001570385_05066; GCA_001570385_05067; GCA_001570385_05068; GCA_001570385_07281; GCA_001570385_07282; GCA_001570385_07283; GCA_001570385_07284; GCA_001570385_07289; GCA_001570385_07290; GCA_001570385_07355; GCA_001570385_07356; GCA_001570385_07982 -> Mixed, incl. Pentose catabolic process, and FGGY family of carbohydrate kinases, N-terminal domain
GCA_001570385_01493; GCA_001570385_05066; GCA_001570385_05067; GCA_001570385_05068; GCA_001570385_07281; GCA_001570385_07355; GCA_001570385_07356; GCA_001570385_07982 -> Pentose catabolic process, and D-xylose metabolic process
GCA_001570385_07282; GCA_001570385_07283; GCA_001570385_07284; GCA_001570385_07289; GCA_001570385_07290 -> Mixed, incl. Class II Aldolase and Adducin N-terminal domain, and Racemase and epimerase activity, acting on carbohydrates and derivatives
GCA_001570385_01832; GCA_001570385_02042; GCA_001570385_02462; GCA_001570385_05717; GCA_001570385_06483 -> Carnitine metabolic process, and Thiolase, N-terminal domain
GCA_001570385_01089; GCA_001570385_02803; GCA_001570385_02804; GCA_001570385_02808; GCA_001570385_02887; GCA_001570385_02950; GCA_001570385_03358; GCA_001570385_03672; GCA_001570385_03766; GCA_001570385_03767; GCA_001570385_04119; GCA_001570385_04585; GCA_001570385_04735; GCA_001570385_04976; GCA_001570385_04977; GCA_001570385_04978; GCA_001570385_04979; GCA_001570385_04980; GCA_001570385_04981; GCA_001570385_04982; GCA_001570385_04983; GCA_001570385_04984; GCA_001570385_04985; GCA_001570385_04986; GCA_001570385_04987; GCA_001570385_04988; GCA_001570385_04989; GCA_001570385_05326; GCA_001570385_05428; GCA_001570385_06876; GCA_001570385_06877; GCA_001570385_07766; GCA_001570385_08113; GCA_001570385_08115; GCA_001570385_08226 -> Mixed, incl. Inositol phosphate metabolism, and Xylose isomerase-like TIM barrel
GCA_001570385_02803; GCA_001570385_02804; GCA_001570385_02808; GCA_001570385_03358; GCA_001570385_04119; GCA_001570385_04976; GCA_001570385_04977; GCA_001570385_04978; GCA_001570385_04979; GCA_001570385_04980; GCA_001570385_04981; GCA_001570385_04982; GCA_001570385_04983; GCA_001570385_04984; GCA_001570385_04985; GCA_001570385_04986; GCA_001570385_04987; GCA_001570385_04989; GCA_001570385_05428; GCA_001570385_08113; GCA_001570385_08115; GCA_001570385_08226 -> Mixed, incl. Inositol phosphate metabolism, and Xylose isomerase-like TIM barrel
GCA_001570385_03358; GCA_001570385_04119; GCA_001570385_04976; GCA_001570385_04977; GCA_001570385_04978; GCA_001570385_04979; GCA_001570385_04980; GCA_001570385_04981; GCA_001570385_04982; GCA_001570385_04983; GCA_001570385_04984; GCA_001570385_04985; GCA_001570385_04986; GCA_001570385_04987; GCA_001570385_04989; GCA_001570385_05428 -> Mixed, incl. Inositol phosphate metabolism, and Phosphate transporter family
GCA_001570385_04978; GCA_001570385_04979; GCA_001570385_04980; GCA_001570385_04982; GCA_001570385_05428 -> Inositol catabolic process, and Xylose isomerase-like TIM barrel
GCA_001570385_04976; GCA_001570385_04985; GCA_001570385_04986; GCA_001570385_04987; GCA_001570385_04989 -> Mixed, incl. ATP-binding cassette (ABC) transporter complex, substrate-binding subunit-containing, and Haloacid dehalogenase-like hydrolase
GCA_001570385_02803; GCA_001570385_02804; GCA_001570385_02808; GCA_001570385_08113; GCA_001570385_08115; GCA_001570385_08226 -> Xylose isomerase-like TIM barrel, and Trehalose utilisation
GCA_001570385_01089; GCA_001570385_02887; GCA_001570385_02950; GCA_001570385_03672; GCA_001570385_03766; GCA_001570385_03767; GCA_001570385_04585; GCA_001570385_04735; GCA_001570385_04988; GCA_001570385_05326; GCA_001570385_06876; GCA_001570385_06877; GCA_001570385_07766 -> Inositol monophosphatase family, and Inositol metabolic process
GCA_001570385_01089; GCA_001570385_02887; GCA_001570385_02950; GCA_001570385_03672; GCA_001570385_04735; GCA_001570385_04988; GCA_001570385_05326 -> Inositol monophosphatase family, and DHHA1 domain
GCA_001570385_00321; GCA_001570385_00322; GCA_001570385_00326; GCA_001570385_00327; GCA_001570385_00328 -> Mixed, incl. Pseudouridylate synthase activity, and UTP:glucose-1-phosphate uridylyltransferase activity
GCA_001570385_01096; GCA_001570385_02448; GCA_001570385_02453; GCA_001570385_02455; GCA_001570385_04830; GCA_001570385_05077; GCA_001570385_05316; GCA_001570385_05386; GCA_001570385_05387; GCA_001570385_05388; GCA_001570385_05859; GCA_001570385_07112; GCA_001570385_07785; GCA_001570385_07786; GCA_001570385_08140; GCA_001570385_08322; GCA_001570385_08323; GCA_001570385_08324; GCA_001570385_08327 -> Mixed, incl. Cobalamin binding, and Diol biosynthetic process
GCA_001570385_01096; GCA_001570385_02448; GCA_001570385_02453; GCA_001570385_02455; GCA_001570385_05077; GCA_001570385_05316; GCA_001570385_08322; GCA_001570385_08323; GCA_001570385_08324; GCA_001570385_08327 -> Mixed, incl. Methylmalonyl-CoA mutase, and Trans-aconitate 2-methyltransferase activity
GCA_001570385_01096; GCA_001570385_02448; GCA_001570385_02455; GCA_001570385_08323; GCA_001570385_08324 -> Methylmalonyl-CoA mutase, and B12 binding domain
GCA_001570385_04830; GCA_001570385_05388; GCA_001570385_05859; GCA_001570385_07112; GCA_001570385_07785; GCA_001570385_07786; GCA_001570385_08140 -> Mixed, incl. Diol biosynthetic process, and Cell projection
GCA_001570385_00089; GCA_001570385_00583; GCA_001570385_00965; GCA_001570385_00967; GCA_001570385_00968; GCA_001570385_00973; GCA_001570385_00975; GCA_001570385_00977; GCA_001570385_00978; GCA_001570385_00979; GCA_001570385_00980; GCA_001570385_00981; GCA_001570385_00982; GCA_001570385_00983; GCA_001570385_00984; GCA_001570385_00985; GCA_001570385_00986; GCA_001570385_00988; GCA_001570385_00989; GCA_001570385_00990; GCA_001570385_00991; GCA_001570385_00993; GCA_001570385_00994; GCA_001570385_00995; GCA_001570385_00996; GCA_001570385_00997; GCA_001570385_01003; GCA_001570385_01005; GCA_001570385_01006; GCA_001570385_01008; GCA_001570385_01015; GCA_001570385_01016; GCA_001570385_01288; GCA_001570385_02309; GCA_001570385_02510; GCA_001570385_02669; GCA_001570385_02675; GCA_001570385_03649; GCA_001570385_03680; GCA_001570385_03682; GCA_001570385_03683; GCA_001570385_03980; GCA_001570385_04019; GCA_001570385_04306; GCA_001570385_04307; GCA_001570385_04341; GCA_001570385_04342; GCA_001570385_04630; GCA_001570385_04732; GCA_001570385_05322; GCA_001570385_06201; GCA_001570385_06205; GCA_001570385_07075; GCA_001570385_07076; GCA_001570385_07077; GCA_001570385_07078; GCA_001570385_07079; GCA_001570385_07081; GCA_001570385_07833 -> Structural constituent of ribosome
GCA_001570385_00583; GCA_001570385_00965; GCA_001570385_00967; GCA_001570385_00968; GCA_001570385_00973; GCA_001570385_00975; GCA_001570385_00977; GCA_001570385_00978; GCA_001570385_00979; GCA_001570385_00980; GCA_001570385_00981; GCA_001570385_00982; GCA_001570385_00983; GCA_001570385_00985; GCA_001570385_00986; GCA_001570385_00988; GCA_001570385_00989; GCA_001570385_00990; GCA_001570385_00991; GCA_001570385_00993; GCA_001570385_00994; GCA_001570385_00995; GCA_001570385_00996; GCA_001570385_00997; GCA_001570385_01003; GCA_001570385_01005; GCA_001570385_01006; GCA_001570385_01008; GCA_001570385_01015; GCA_001570385_01016; GCA_001570385_02510; GCA_001570385_02669; GCA_001570385_02675; GCA_001570385_03649; GCA_001570385_03680; GCA_001570385_03683; GCA_001570385_03980; GCA_001570385_04019; GCA_001570385_04306; GCA_001570385_04307; GCA_001570385_04341; GCA_001570385_04342; GCA_001570385_04630; GCA_001570385_04732; GCA_001570385_05322; GCA_001570385_06201; GCA_001570385_06205; GCA_001570385_07075; GCA_001570385_07076; GCA_001570385_07077; GCA_001570385_07078; GCA_001570385_07079; GCA_001570385_07081 -> Structural constituent of ribosome
GCA_001570385_00583; GCA_001570385_00965; GCA_001570385_00967; GCA_001570385_00968; GCA_001570385_00973; GCA_001570385_00975; GCA_001570385_00977; GCA_001570385_00978; GCA_001570385_00979; GCA_001570385_00980; GCA_001570385_00981; GCA_001570385_00982; GCA_001570385_00983; GCA_001570385_00985; GCA_001570385_00986; GCA_001570385_00988; GCA_001570385_00989; GCA_001570385_00990; GCA_001570385_00991; GCA_001570385_00993; GCA_001570385_00994; GCA_001570385_00995; GCA_001570385_00996; GCA_001570385_00997; GCA_001570385_01003; GCA_001570385_01005; GCA_001570385_01006; GCA_001570385_01008; GCA_001570385_01015; GCA_001570385_01016; GCA_001570385_02510; GCA_001570385_02669; GCA_001570385_02675; GCA_001570385_03649; GCA_001570385_03680; GCA_001570385_03683; GCA_001570385_03980; GCA_001570385_04306; GCA_001570385_04307; GCA_001570385_04341; GCA_001570385_04342; GCA_001570385_04630; GCA_001570385_04732; GCA_001570385_05322; GCA_001570385_06201; GCA_001570385_06205; GCA_001570385_07076; GCA_001570385_07081 -> Structural constituent of ribosome
GCA_001570385_00583; GCA_001570385_00965; GCA_001570385_00967; GCA_001570385_00968; GCA_001570385_00973; GCA_001570385_00975; GCA_001570385_00977; GCA_001570385_00978; GCA_001570385_00979; GCA_001570385_00980; GCA_001570385_00981; GCA_001570385_00983; GCA_001570385_00985; GCA_001570385_00986; GCA_001570385_00988; GCA_001570385_00989; GCA_001570385_00990; GCA_001570385_00991; GCA_001570385_00993; GCA_001570385_00994; GCA_001570385_00995; GCA_001570385_00996; GCA_001570385_00997; GCA_001570385_01003; GCA_001570385_01005; GCA_001570385_01006; GCA_001570385_01008; GCA_001570385_01015; GCA_001570385_01016; GCA_001570385_02510; GCA_001570385_02675; GCA_001570385_03649; GCA_001570385_03680; GCA_001570385_03683; GCA_001570385_04306; GCA_001570385_04307; GCA_001570385_04341; GCA_001570385_04342; GCA_001570385_04630; GCA_001570385_04732; GCA_001570385_05322; GCA_001570385_06201; GCA_001570385_06205 -> Structural constituent of ribosome
GCA_001570385_00583; GCA_001570385_00965; GCA_001570385_00967; GCA_001570385_00973; GCA_001570385_00977; GCA_001570385_00978; GCA_001570385_00979; GCA_001570385_00980; GCA_001570385_00983; GCA_001570385_00985; GCA_001570385_00986; GCA_001570385_00989; GCA_001570385_00991; GCA_001570385_00993; GCA_001570385_00994; GCA_001570385_00995; GCA_001570385_00996; GCA_001570385_00997; GCA_001570385_01003; GCA_001570385_01005; GCA_001570385_01008; GCA_001570385_01015; GCA_001570385_02510; GCA_001570385_02675; GCA_001570385_03649; GCA_001570385_03680; GCA_001570385_03683; GCA_001570385_04306; GCA_001570385_04307; GCA_001570385_04341; GCA_001570385_04342; GCA_001570385_04630; GCA_001570385_04732; GCA_001570385_05322; GCA_001570385_06201; GCA_001570385_06205 -> Structural constituent of ribosome
GCA_001570385_00583; GCA_001570385_00973; GCA_001570385_00977; GCA_001570385_00978; GCA_001570385_00983; GCA_001570385_00985; GCA_001570385_00986; GCA_001570385_00991; GCA_001570385_00994; GCA_001570385_00995; GCA_001570385_00997; GCA_001570385_01003; GCA_001570385_01005; GCA_001570385_01008; GCA_001570385_01015; GCA_001570385_02510; GCA_001570385_02675; GCA_001570385_03649; GCA_001570385_03680; GCA_001570385_03683; GCA_001570385_04306; GCA_001570385_04307; GCA_001570385_04341; GCA_001570385_04342; GCA_001570385_04630; GCA_001570385_04732; GCA_001570385_05322; GCA_001570385_06201 -> Structural constituent of ribosome
GCA_001570385_00965; GCA_001570385_00967; GCA_001570385_00979; GCA_001570385_00980; GCA_001570385_00989; GCA_001570385_00993; GCA_001570385_00996; GCA_001570385_06205 -> Mixed, incl. Large ribosomal subunit, and KOW (Kyprides, Ouzounis, Woese) motif.
GCA_001570385_00975; GCA_001570385_00981; GCA_001570385_00988; GCA_001570385_00990; GCA_001570385_01006 -> Mixed, incl. Elongation factor G, domain IV, and Ribosomal protein S4/S9 N-terminal domain
GCA_001570385_04019; GCA_001570385_07075; GCA_001570385_07077; GCA_001570385_07078; GCA_001570385_07079 -> Mixed, incl. Ribosomal protein L31, and Ribosomal L32p protein family
GCA_001570385_00987; GCA_001570385_01002; GCA_001570385_01004; GCA_001570385_07981; GCA_001570385_08378 -> Mixed, incl. Translational readthrough, and Ribosomal protein S4/S9 N-terminal domain
GCA_001570385_00963; GCA_001570385_00964; GCA_001570385_00972; GCA_001570385_00974; GCA_001570385_03982; GCA_001570385_07106 -> RNA polymerase, and Large ribosomal subunit rRNA binding
